Cell cycle organisation
Eragrostis curvula, MapMan bin assignment (PLAZA 5.0)

Identifier: 13
Child terms with annotated genes: Cell cycle organisation > cell cycle control (125); Cell cycle organisation > DNA replication (119); Cell cycle organisation > mitosis and meiosis (211); Cell cycle organisation > cytokinesis (120); Cell cycle organisation > organellar DNA replication (42); Cell cycle organisation > organelle division (47); Cell cycle organisation > germline development (22)

Cell cycle organisation > cell cycle control (125):
EJB05_00559, EJB05_00560, EJB05_00702, EJB05_00748, EJB05_01504, EJB05_01630, EJB05_01717, EJB05_02015, EJB05_02361, EJB05_03801, EJB05_04641, EJB05_05582, EJB05_05657, EJB05_05698, EJB05_05720, EJB05_06260, EJB05_06263, EJB05_06264, EJB05_06278, EJB05_06287, EJB05_07391, EJB05_07471, EJB05_07605, EJB05_07643, EJB05_07992,
EJB05_08037, EJB05_08100, EJB05_08101, EJB05_08255, EJB05_08296, EJB05_11181, EJB05_11194, EJB05_11682, EJB05_11816, EJB05_15632, EJB05_15974, EJB05_16166, EJB05_16575, EJB05_16622, EJB05_16897, EJB05_17424, EJB05_18823, EJB05_18900, EJB05_19977, EJB05_20135, EJB05_20144, EJB05_20537, EJB05_20946, EJB05_21405, EJB05_21823,
EJB05_22019, EJB05_22023, EJB05_22208, EJB05_23352, EJB05_25320, EJB05_25336, EJB05_25395, EJB05_25419, EJB05_25632, EJB05_26557, EJB05_27095, EJB05_29839, EJB05_30340, EJB05_30416, EJB05_30421, EJB05_31040, EJB05_32119, EJB05_32427, EJB05_32758, EJB05_32778, EJB05_32903, EJB05_32920, EJB05_33515, EJB05_35381, EJB05_35433,
EJB05_36180, EJB05_38083, EJB05_38382, EJB05_38383, EJB05_38499, EJB05_38986, EJB05_39547, EJB05_39691, EJB05_39742, EJB05_40893, EJB05_40981, EJB05_41814, EJB05_42243, EJB05_42427, EJB05_42432, EJB05_42906, EJB05_43330, EJB05_43377, EJB05_43378, EJB05_43808, EJB05_43830, EJB05_44328, EJB05_44335, EJB05_45454, EJB05_45677,
EJB05_45679, EJB05_45709, EJB05_46984, EJB05_47978, EJB05_48216, EJB05_48677, EJB05_48819, EJB05_50950, EJB05_51262, EJB05_51305, EJB05_51503, EJB05_52790, EJB05_52821, EJB05_52874, EJB05_53117, EJB05_53853, EJB05_53980, EJB05_54094, EJB05_54472, EJB05_55072, EJB05_55073, EJB05_56426, EJB05_56919, EJB05_57240, EJB05_57258

Cell cycle organisation > DNA replication (119):
EJB05_02599, EJB05_03046, EJB05_03267, EJB05_03268, EJB05_03312, EJB05_03735, EJB05_04117, EJB05_04358, EJB05_04402, EJB05_05135, EJB05_05604, EJB05_06940, EJB05_07070, EJB05_07186, EJB05_07554, EJB05_07779, EJB05_08062, EJB05_08160, EJB05_08701, EJB05_08718, EJB05_09218, EJB05_09371, EJB05_10414, EJB05_11072, EJB05_14950,
EJB05_14955, EJB05_14961, EJB05_15515, EJB05_15791, EJB05_15853, EJB05_17397, EJB05_18384, EJB05_19030, EJB05_19319, EJB05_19627, EJB05_19875, EJB05_19886, EJB05_20137, EJB05_20289, EJB05_20295, EJB05_20300, EJB05_20430, EJB05_20642, EJB05_20676, EJB05_21861, EJB05_21880, EJB05_22159, EJB05_22170, EJB05_22175, EJB05_22176,
EJB05_22177, EJB05_22178, EJB05_22195, EJB05_22633, EJB05_22641, EJB05_23959, EJB05_24496, EJB05_27377, EJB05_28745, EJB05_28751, EJB05_29446, EJB05_29447, EJB05_30381, EJB05_31305, EJB05_31306, EJB05_32115, EJB05_32497, EJB05_32899, EJB05_33476, EJB05_33955, EJB05_33984, EJB05_33997, EJB05_34390, EJB05_34392, EJB05_34402,
EJB05_34951, EJB05_35087, EJB05_35799, EJB05_35890, EJB05_35951, EJB05_36632, EJB05_37557, EJB05_39131, EJB05_39528, EJB05_41501, EJB05_42061, EJB05_42317, EJB05_42848, EJB05_42851, EJB05_42853, EJB05_43271, EJB05_43580, EJB05_43713, EJB05_44118, EJB05_44156, EJB05_45611, EJB05_45664, EJB05_45789, EJB05_45904, EJB05_45957,
EJB05_47845, EJB05_48757, EJB05_50044, EJB05_51299, EJB05_52215, EJB05_52566, EJB05_53371, EJB05_53512, EJB05_55107, EJB05_55395, EJB05_55782, EJB05_56830, EJB05_57216, EJB05_57563, EJB05_57678, EJB05_57930, EJB05_58109, MCM7, TOP6B

Cell cycle organisation > mitosis and meiosis (211):
EJB05_38850, EJB05_18310, EJB05_57393, EJB05_54268, EJB05_57362, EJB05_02067, EJB05_49358, EJB05_39438, EJB05_53386, EJB05_42298, EJB05_33608, EJB05_55430, EJB05_18139, EJB05_36210, EJB05_12263, EJB05_29130, EJB05_36362, EJB05_10719, EJB05_05154, EJB05_08030, EJB05_13731, EJB05_07259, EJB05_06943, EJB05_30771, EJB05_40871,
EJB05_21051, EJB05_32115, EJB05_29155, EJB05_45388, EJB05_42061, EJB05_43709, EJB05_24011, EJB05_04932, EJB05_51320, EJB05_10514, EJB05_20807, EJB05_33581, EJB05_57464, EJB05_04373, EJB05_04965, EJB05_34402, EJB05_43426, EJB05_54334, EJB05_15081, EJB05_01222, EJB05_46503, EJB05_51525, EJB05_29567, EJB05_21059, EJB05_26938,
EJB05_30091, EJB05_09284, EJB05_41207, EJB05_25287, EJB05_30402, EJB05_36211, EJB05_03434, EJB05_20300, EJB05_07412, EJB05_48670, EJB05_57577, EJB05_29119, EJB05_44709, EJB05_39000, EJB05_48343, EJB05_20676, EJB05_21618, EJB05_06090, EJB05_13569, EJB05_00195, EJB05_30770, EJB05_14926, EJB05_28690, EJB05_03418, EJB05_16041,
EJB05_17822, EJB05_18834, EJB05_11357, EJB05_20413, EJB05_48358, EJB05_24974, EJB05_37194, EJB05_43430, EJB05_23353, EJB05_05659, EJB05_01895, EJB05_04404, EJB05_19394, EJB05_29776, EJB05_12383, EJB05_41911, EJB05_18835, EJB05_39813, EJB05_29114, EJB05_52614, EJB05_30049, EJB05_31338, EJB05_24659, EJB05_22659, EJB05_06005,
EJB05_26779, EJB05_09473, EJB05_39232, EJB05_32206, EJB05_34391, EJB05_12392, EJB05_21906, EJB05_18253, EJB05_56204, EJB05_25306, EJB05_56921, EJB05_45158, EJB05_39111, EJB05_52569, EJB05_09297, EJB05_48342, EJB05_38885, EJB05_07554, EJB05_18047, EJB05_39147, EJB05_39218, EJB05_37193, EJB05_02232, EJB05_51318, EJB05_08215,
EJB05_06599, EJB05_39075, EJB05_38865, EJB05_19631, EJB05_20579, EJB05_36221, EJB05_01095, EJB05_37737, EJB05_45389, EJB05_34392, EJB05_36978, EJB05_37155, EJB05_29099, EJB05_42228, EJB05_08068, EJB05_30406, EJB05_41025, EJB05_37810, EJB05_35051, EJB05_21606, EJB05_30140, EJB05_37190, EJB05_45154, EJB05_13624, EJB05_24066,
EJB05_19013, EJB05_28655, EJB05_30541, EJB05_04868, EJB05_45218, EJB05_34390, EJB05_04842, EJB05_23899, EJB05_17767, EJB05_05374, EJB05_05604, EJB05_18965, EJB05_07920, EJB05_17849, EJB05_36371, EJB05_38983, EJB05_13521, EJB05_01797, EJB05_39919, EJB05_09965, EJB05_57391, EJB05_06047, EJB05_31263, EJB05_15779, EJB05_08329,
EJB05_39098, EJB05_01109, EJB05_47707, EJB05_33870, EJB05_37177, EJB05_20522, EJB05_13222, EJB05_24492, EJB05_03781, EJB05_03436, EJB05_21050, EJB05_29149, EJB05_32337, EJB05_34419, EJB05_52723, EJB05_21591, EJB05_41557, EJB05_04359, EJB05_38248, EJB05_46003, EJB05_41590, EJB05_36361, EJB05_00754, EJB05_04332, EJB05_29542,
EJB05_00252, EJB05_36345, EJB05_26228, EJB05_18833, EJB05_08654, EJB05_25513, EJB05_38521, EJB05_22099, EJB05_20642, EJB05_10352, EJB05_20225

Cell cycle organisation > cytokinesis (120):
EJB05_00038 EJB05_00500 EJB05_03951 EJB05_03993 EJB05_04184 EJB05_04901 EJB05_05195 EJB05_05324 EJB05_06604 EJB05_06732 EJB05_07063 EJB05_07897 EJB05_07916 EJB05_08216 EJB05_09279 EJB05_09303 EJB05_10415 EJB05_10943 EJB05_10967 EJB05_11417 EJB05_13271 EJB05_13661 EJB05_14666 EJB05_14820 EJB05_16035
EJB05_16752 EJB05_16842 EJB05_17070 EJB05_17147 EJB05_17365 EJB05_17382 EJB05_17412 EJB05_18409 EJB05_18547 EJB05_19095 EJB05_19217 EJB05_19268 EJB05_20558 EJB05_20690 EJB05_20770 EJB05_21361 EJB05_21625 EJB05_21626 EJB05_21783 EJB05_22674 EJB05_23307 EJB05_23331 EJB05_23614 EJB05_23862 EJB05_23921
EJB05_25187 EJB05_27406 EJB05_27508 EJB05_30040 EJB05_30165 EJB05_31047 EJB05_31689 EJB05_32166 EJB05_32679 EJB05_33868 EJB05_34327 EJB05_34336 EJB05_34816 EJB05_35465 EJB05_36552 EJB05_36560 EJB05_36575 EJB05_36718 EJB05_38669 EJB05_38679 EJB05_38826 EJB05_38922 EJB05_39280 EJB05_39293 EJB05_39500
EJB05_39855 EJB05_40076 EJB05_40106 EJB05_40159 EJB05_40174 EJB05_40337 EJB05_40339 EJB05_41537 EJB05_42416 EJB05_42763 EJB05_42766 EJB05_42904 EJB05_44316 EJB05_44534 EJB05_45044 EJB05_45968 EJB05_46191 EJB05_46250 EJB05_46415 EJB05_46428 EJB05_46493 EJB05_50970 EJB05_51075 EJB05_51076 EJB05_51531
EJB05_51720 EJB05_51816 EJB05_51888 EJB05_52096 EJB05_52118 EJB05_52860 EJB05_53062 EJB05_53327 EJB05_53552 EJB05_54002 EJB05_54120 EJB05_55258 EJB05_55775 EJB05_55871 EJB05_55883 EJB05_56408 EJB05_57215 EJB05_57310 EJB05_58026 KATNA1

Cell cycle organisation > organellar DNA replication (42):
EJB05_05668, EJB05_19713, EJB05_09465, EJB05_05653, EJB05_44323, EJB05_24406, EJB05_03617, EJB05_10889, EJB05_16799, EJB05_05577, EJB05_38829, EJB05_09464, EJB05_18816, EJB05_32301, EJB05_05497, EJB05_32358, EJB05_10872, EJB05_05940, EJB05_32312, EJB05_46305, EJB05_46306, EJB05_32766, EJB05_18259, EJB05_41926, EJB05_53235,
EJB05_51722, EJB05_40058, EJB05_57235, EJB05_39812, EJB05_16790, EJB05_32756, EJB05_42194, EJB05_36866, EJB05_53409, EJB05_53575, EJB05_18060, EJB05_28260, EJB05_18245, EJB05_16560, EJB05_46232, EJB05_45236, EJB05_03888

Cell cycle organisation > organelle division (47):
EJB05_41222, EJB05_52760, EJB05_51738, EJB05_56680, EJB05_46589, EJB05_37396, EJB05_39553, EJB05_21434, EJB05_06579, EJB05_56424, EJB05_19065, EJB05_25164, EJB05_39565, EJB05_57490, EJB05_45295, EJB05_37389, EJB05_55369, EJB05_17925, EJB05_23487, EJB05_51566, EJB05_53072, EJB05_14390, EJB05_25866, EJB05_38097, EJB05_56637,
EJB05_14347, EJB05_40149, EJB05_50237, EJB05_56786, EJB05_15631, EJB05_32673, EJB05_57477, EJB05_51172, EJB05_57033, EJB05_32556, EJB05_35391, EJB05_21443, EJB05_56423, EJB05_25435, EJB05_49924, EJB05_08879, EJB05_10406, EJB05_46649, EJB05_01556, EJB05_43918, EJB05_02556, EJB05_08248

Cell cycle organisation > germline development (22):
EJB05_04141 EJB05_14999 EJB05_16334 EJB05_16607 EJB05_16641 EJB05_26640 EJB05_26641 EJB05_30682 EJB05_36772 EJB05_38481 EJB05_40412 EJB05_42276 EJB05_42277 EJB05_43076 EJB05_43222 EJB05_45536 EJB05_45564 EJB05_45873 EJB05_50765 EJB05_51112 EJB05_56090 EJB05_57942
